A KEGG organism pathway
Organism: Clostridium estertheticum (Prokaryotes > Bacteria > Clostridia > Clostridium)
The steps and any description are KEGG's general ones. This genome's genes are matched to them by orthology.

Reaction sequence 1
Step 1: D-Fructose 6-phosphate => D-Glucosamine 6-phosphate. L-Glutamine + D-Fructose 6-phosphate <=> L-Glutamate + D-Glucosamine 6-phosphate (R00768, EC 2.6.1.16). Catalysed by glutamine---fructose-6-phosphate transaminase (isomerizing): A7L45_20660.
Step 2: D-Glucosamine 6-phosphate <=> alpha-D-Glucosamine 1-phosphate. alpha-D-Glucosamine 1-phosphate <=> D-Glucosamine 6-phosphate (R02060, EC 5.4.2.10). Catalysed by phosphoglucosamine mutase: A7L45_20665.
Step 3: alpha-D-Glucosamine 1-phosphate => N-Acetyl-alpha-D-glucosamine 1-phosphate. Acetyl-CoA + alpha-D-Glucosamine 1-phosphate <=> CoA + N-Acetyl-alpha-D-glucosamine 1-phosphate (R05332, EC 2.3.1.157). Catalysed by bifunctional UDP-N-acetylglucosamine pyrophosphorylase / glucosamine-1-phosphate N-acetyltransferase: A7L45_21330.
Step 4: N-Acetyl-alpha-D-glucosamine 1-phosphate => UDP-N-acetyl-alpha-D-glucosamine. UTP + N-Acetyl-alpha-D-glucosamine 1-phosphate <=> Diphosphate + UDP-N-acetyl-alpha-D-glucosamine (R00416, EC 2.7.7.23). Catalysed by bifunctional UDP-N-acetylglucosamine pyrophosphorylase / glucosamine-1-phosphate N-acetyltransferase: A7L45_21330.
Step 5: UDP-N-acetyl-alpha-D-glucosamine => UDP-N-acetyl-3-(1-carboxyvinyl)-D-glucosamine. Phosphoenolpyruvate + UDP-N-acetyl-alpha-D-glucosamine <=> UDP-N-acetyl-3-(1-carboxyvinyl)-D-glucosamine + Orthophosphate (R00660, EC 2.5.1.7). Catalysed by UDP-N-acetylglucosamine 1-carboxyvinyltransferase: A7L45_01230, A7L45_21505.
Step 6: UDP-N-acetyl-3-(1-carboxyvinyl)-D-glucosamine => UDP-N-acetylmuramate. UDP-N-acetylmuramate + NAD+ <=> UDP-N-acetyl-3-(1-carboxyvinyl)-D-glucosamine + NADH + H+ (R03191, EC 1.3.1.98). Catalysed by UDP-N-acetylmuramate dehydrogenase: A7L45_19930. Alternatively: UDP-N-acetylmuramate + NADP+ <=> UDP-N-acetyl-3-(1-carboxyvinyl)-D-glucosamine + NADPH + H+ (R03192, EC 1.3.1.98). Catalysed by UDP-N-acetylmuramate dehydrogenase: A7L45_19930.

Reaction sequence 2
Step 1: alpha-D-Glucose => alpha-D-Glucose 6-phosphate. ATP + alpha-D-Glucose <=> ADP + alpha-D-Glucose 6-phosphate (R01786, EC 2.7.1.2). Catalysed by glucokinase: A7L45_11350.
Step 2: alpha-D-Glucose 6-phosphate <=> D-Glucose 1-phosphate. D-Glucose 1-phosphate <=> alpha-D-Glucose 6-phosphate (R00959, EC 5.4.2.2). Catalysed by phosphoglucomutase: A7L45_12185, A7L45_20360.
Step 3: D-Glucose 1-phosphate <=> UDP-glucose. UTP + D-Glucose 1-phosphate <=> Diphosphate + UDP-glucose (R00289, EC 2.7.7.9). Catalysed by UTP--glucose-1-phosphate uridylyltransferase: A7L45_12175, A7L45_20305.

Reaction sequence 3
Step 1: alpha-D-Galactose => alpha-D-Galactose 1-phosphate. ATP + alpha-D-Galactose <=> ADP + alpha-D-Galactose 1-phosphate (R01092, EC 2.7.1.6). Catalysed by galactokinase: A7L45_16515.
Step 2: alpha-D-Galactose 1-phosphate <=> UDP-alpha-D-galactose. UDP-glucose + alpha-D-Galactose 1-phosphate <=> D-Glucose 1-phosphate + UDP-alpha-D-galactose (R00955, EC 2.7.7.12). Catalysed by UDPglucose--hexose-1-phosphate uridylyltransferase: A7L45_16510.

Reaction sequence 4
Step 1: UDP-glucose => UDP-glucuronate. UDP-glucose + H2O + 2 NAD+ <=> UDP-glucuronate + 2 NADH + 2 H+ (R00286, EC 1.1.1.22). Catalysed by UDPglucose 6-dehydrogenase: A7L45_12325.
Step 2: UDP-glucuronate <=> UDP-D-galacturonate (R01385, EC 5.1.3.6). Catalysed by UDP-glucuronate 4-epimerase: A7L45_12320.

Reaction sequence 5 (genes listed for only part of it)
Step 1: D-Fructose 6-phosphate <=> D-Mannose 6-phosphate. D-Mannose 6-phosphate <=> D-Fructose 6-phosphate (R00772, EC 5.3.1.8). Catalysed by mannose-6-phosphate isomerase: A7L45_05400.
Step 2: D-Mannose 6-phosphate <=> D-Mannose 1-phosphate. Reaction R01818. No gene is listed for this step.
Step 3: D-Mannose 1-phosphate <=> GDP-mannose. GTP + D-Mannose 1-phosphate <=> Diphosphate + GDP-mannose (R00885, EC 2.7.7.13). Catalysed by mannose-1-phosphate guanylyltransferase: A7L45_00815.

Further reactions
- UDP-glucose <=> UDP-alpha-D-galactose (R00291, EC 5.1.3.2). Catalysed by UDP-glucose 4-epimerase: A7L45_16825, A7L45_20100.
- D-Glucosamine 6-phosphate => D-Fructose 6-phosphate. D-Glucosamine 6-phosphate + H2O <=> D-Fructose 6-phosphate + Ammonia (R00765, EC 3.5.99.6). Catalysed by glucosamine-6-phosphate deaminase: A7L45_17960.
- UDP-N-acetyl-alpha-D-glucosamine <=> UDP-N-acetyl-D-mannosamine (R00420, EC 5.1.3.14). Catalysed by UDP-N-acetylglucosamine 2-epimerase (non-hydrolysing): A7L45_01175.
- N-Acetyl-D-glucosamine 6-phosphate => D-Glucosamine 6-phosphate. N-Acetyl-D-glucosamine 6-phosphate + H2O <=> D-Glucosamine 6-phosphate + Acetate (R02059, EC 3.5.1.25). Catalysed by N-acetylglucosamine-6-phosphate deacetylase: A7L45_17965.
- N-Acetyl-D-glucosamine => N-Acetyl-D-glucosamine 6-phosphate. Protein N(pi)-phospho-L-histidine + N-Acetyl-D-glucosamine <=> Protein histidine + N-Acetyl-D-glucosamine 6-phosphate (R05199, EC 2.7.1.193). Catalysed by sugar PTS system EIIA component: A7L45_09155.
- Chitobiose => N-Acetyl-D-glucosamine. Chitobiose + H2O <=> 2 N-Acetyl-D-glucosamine (R00022, EC 3.2.1.52). Catalysed by beta-N-acetylhexosaminidase: A7L45_11595.
- N-Acetylmuramic acid 6-phosphate <=> N-Acetyl-D-glucosamine 6-phosphate. (R)-Lactate + N-Acetyl-D-glucosamine 6-phosphate <=> N-Acetylmuramic acid 6-phosphate + H2O (R08555, EC 4.2.1.126). Catalysed by N-acetylmuramic acid 6-phosphate etherase: A7L45_07855.
- N-Acetylmuramate => N-Acetylmuramic acid 6-phosphate. N-Acetylmuramate + Protein N(pi)-phospho-L-histidine <=> N-Acetylmuramic acid 6-phosphate + Protein histidine (R08559, EC 2.7.1.192). Catalysed by sugar PTS system EIIA component: A7L45_09155.
- alpha-D-Glucose 6-phosphate <=> beta-D-Fructose 6-phosphate (R02740, EC 5.3.1.9). Catalysed by glucose-6-phosphate isomerase: A7L45_01545.
- alpha-D-Glucose 6-phosphate <=> D-Fructose 6-phosphate (R13199, EC 5.3.1.9). Catalysed by glucose-6-phosphate isomerase: A7L45_01545.
- D-Glucose 1-phosphate <=> ADP-glucose. ATP + D-Glucose 1-phosphate <=> Diphosphate + ADP-glucose (R00948, EC 2.7.7.27). Catalysed by glucose-1-phosphate adenylyltransferase: A7L45_12425, A7L45_18945, A7L45_18960, glgC (A7L45_18965).
- D-Glucose 1-phosphate => dTDP-glucose. dTTP + D-Glucose 1-phosphate <=> Diphosphate + dTDP-glucose (R02328, EC 2.7.7.24). Catalysed by glucose-1-phosphate thymidylyltransferase: A7L45_16855, A7L45_18655, A7L45_20295.
- 1,4-beta-D-Xylan => D-Xylose. D-Xylose + 1,4-beta-D-Xylan <=> 1,4-beta-D-Xylan + H2O (R01433, EC 3.2.1.37). Catalysed by xylan 1,4-beta-xylosidase: A7L45_08690, A7L45_08735, A7L45_18035.
- Arabinan => L-Arabinose. Arabinan + H2O <=> Arabinan + L-Arabinose (R01762, EC 3.2.1.55). Catalysed by alpha-L-arabinofuranosidase: A7L45_18055; arabinoxylan arabinofuranohydrolase: A7L45_08640.
- D-Mannose => D-Mannose 6-phosphate. Protein N(pi)-phospho-L-histidine + D-Mannose <=> Protein histidine + D-Mannose 6-phosphate (R02630, EC 2.7.1.191). Catalysed by mannose PTS system EIIA component: A7L45_04710, A7L45_06575; mannose PTS system EIIAB component: A7L45_04715, A7L45_06870; mannose PTS system EIIC component: A7L45_04720, A7L45_06875; mannose PTS system EIID component: A7L45_04725, A7L45_06880.
- D-Fructose => D-Fructose 6-phosphate. ATP + D-Fructose <=> ADP + D-Fructose 6-phosphate (R00760, EC 2.7.1.4). Catalysed by fructokinase: A7L45_02360, A7L45_12655.
- D-Glucose => alpha-D-Glucose 6-phosphate. Protein N(pi)-phospho-L-histidine + D-Glucose <=> Protein histidine + alpha-D-Glucose 6-phosphate (R02738, EC 2.7.1.199). Catalysed by sugar PTS system EIIA component: A7L45_09155.

This pathway is Amino sugar and nucleotide sugar metabolism - Clostridium estertheticum.
KEGG pathway ceu00520
Class: Metabolism > Glycan biosynthesis and metabolism

Modules complete in this genome
- UDP-Glc biosynthesis, Glc => UDP-Glc (M00549)
- UDP-Gal biosynthesis, Gal => UDP-Gal (M00554)
- UDP-GlcNAc biosynthesis, prokaryotes, Fru-6P => UDP-GlcNAc (M00909)
- UDP-MurNAc biosynthesis, Fru-6P => UDP-MurNAc (M00995)
- UDP-GlcA/GalA biosynthesis, UDP-Glc => UDP-GlcA => UDP-GalA (M00999)
